Fatty acid activation in Roseimaritima ulvae DSM 25454
Subsystem of EMBL GEMs Roseimaritima ulvae DSM 25454, a genome-scale metabolic model of Roseimaritima ulvae DSM 25454. It holds 6 reactions and 3 genes.
The model file names no subsystems; reactions are grouped by the subsystem or pathway that their identifiers have in BiGG, VMH, KEGG or MetaCyc, so a group may be only a fragment of its pathway.

1. Fatty acid  CoA ligase  hexadecanoate (FACOAL160), EC 6.2.1.3
   ATP + CoA + Hexadecanoate (n-C16:0) => AMP + Palmitoyl-CoA (n-C16:0CoA) + Diphosphate  (cytosol)
   Genes: WP_068129633.1 or WP_068142494.1 or WP_084427560.1

2. Fatty acid  CoA ligase  hexadecenoate (FACOAL161)
   ATP + CoA + Hexadecenoate (n-C16:1) => AMP + Hexadecenoyl-CoA (n-C16:1CoA) + Diphosphate  (cytosol)
   Genes: WP_068129633.1 or WP_068142494.1 or WP_084427560.1

3. Fatty acid  CoA ligase  octadecanoate (FACOAL180), EC 6.2.1.3
   ATP + CoA + Octadecanoate (n-C18:0) => AMP + Diphosphate + Stearoyl-CoA (n-C18:0CoA)  (cytosol)
   Genes: WP_084427560.1

4. Fatty acid  CoA ligase  octadecenoate (FACOAL181)
   ATP + CoA + Octadecenoate (n-C18:1) => AMP + Octadecenoyl-CoA (n-C18:1CoA) + Diphosphate  (cytosol)
   Genes: WP_068129633.1 or WP_068142494.1 or WP_084427560.1

5. Fatty-acid--CoA ligase (FACOAL200)
   ATP + CoA + Arachidic acid => AMP + Diphosphate + Arachidyl coenzyme A  (cytosol)
   Genes: WP_084427560.1

6. Fatty-acid--CoA ligase (octanoate) (FACOAL80), EC 6.2.1.3
   ATP + CoA + Octanoate (n-C8:0) => AMP + Octanoyl-CoA (n-C8:0CoA) + Diphosphate  (cytosol)
   Genes: WP_084427560.1

Genes: WP_068129633.1, WP_068142494.1, WP_084427560.1